Target: A6I8T2
Organism: Rattus norvegicus (translated from human by orthology)
Identifier: A6I8T2

Regulation collected from pathway and interaction resources:
1. A6J4J4 acts on A6I8T2 [SPIKE; PMID 17525332]
2. Myc (Myc proto-oncogene protein) activates A6I8T2 [SPIKE; PMID 17093053]
3. Signalling regulators without a cited paper, each activates A6I8T2: Nfia, Nfic, Nfix, Ssb, Ssbl1 [Wang]
4. Binding partners, no direction known: A6I4J0 [HINT, InnateDB; PMID 26496610, 33961781, 35271311, 19631370]; A6JS83 [HINT, Wang; PMID 26496610, 35271311]; A6K758 [HINT, Wang; PMID 26496610, 33961781, 35271311, 37165065]; F1LZN9 [HINT, Wang; PMID 26496610, 33558766, 35271311]; Polr2e [HINT, Wang; PMID 26496610, 33558764, 33961781, 35271311]; Polr2f [HINT, Wang; PMID 26496610, 33961781, 35271311]; Polr2l-ps1 [HINT, Wang; PMID 33558764, 33961781, 35271311, 37165065]; Polr2sl1 [HINT, Wang; PMID 33558764, 33961781, 35271311, 37165065]; Polr3a [HINT, HPRD, Wang; PMID 26496610, 33961781, 35271311, 12391170]; Polr3b [HINT, Wang; PMID 26496610, 33335104, 33558764, 33558766, 33674783, 33961781, 34675218, 35271311, 37165065]; Polr3d [HINT, HPRD, Wang; PMID 12391170, 26496610, 33335104, 33558764, 33558766, 33674783, 33961781, 34675218, 35271311, 37165065]; Polr3h [HINT, Wang; PMID 26496610, 33961781, 35271311]